Organism: Alistipes shahii WAL 8301. Proteins placed by automatic annotation (unreviewed entries).

Sub-pathway: lipid IV(A) from (3R)-3-hydroxytetradecanoyl-[acyl-carrier-protein] and UDP-N-acetyl-alpha-D-glucosamine
Step 2 of 6: UDP-3-O-acyl-N-acetylglucosamine deacetylase (EC 3.5.1.108); 3-hydroxyacyl-[acyl-carrier-protein] dehydratase (EC 4.2.1.59). Genes: lpxC (AL1_00760, D4IIP0)
  a UDP-3-O-[(3R)-3-hydroxyacyl]-N-acetyl-alpha-D-glucosamine + H2O = a UDP-3-O-[(3R)-3-hydroxyacyl]-alpha-D-glucosamine + acetate [RHEA:67816]
  a (3R)-hydroxyacyl-[ACP] = a (2E)-enoyl-[ACP] + H2O [RHEA:13097]
Step 6 of 6: tetraacyldisaccharide 4'-kinase (EC 2.7.1.130). Genes: lpxK (AL1_21080, D4INA7)
  a lipid A disaccharide + ATP = a lipid IVA + ADP + H(+) [RHEA:67840]

Pathway: lipid IV(A) biosynthesis (glycolipid biosynthesis) in Alistipes shahii WAL 8301.
